L-methionine biosynthesis via de novo pathway in Proteiniborus ethanoligenes

Class: Amino-acid biosynthesis. Proteins placed by automatic annotation (unreviewed entries).

Sub-pathway: L-homoserine from L-aspartate
Step 1 of 3: aspartate kinase (EC 2.7.2.4). Genes: SAMN05660462_01044 (A0A1H3N7U9), SAMN05660462_02322 (A0A1H3RC76)
  L-aspartate + ATP = 4-phospho-L-aspartate + ADP [RHEA:23776]
Step 2 of 3: aspartate-semialdehyde dehydrogenase (EC 1.2.1.11). Genes: asd (SAMN05660462_00509, A0A1H3LEC1)
  L-aspartate 4-semialdehyde + phosphate + NADP(+) = 4-phospho-L-aspartate + NADPH + H(+) [RHEA:24284]
Step 3 of 3: homoserine dehydrogenase (EC 1.1.1.3). Genes: SAMN05660462_02321 (A0A1H3RDG5)
  L-homoserine + NADP(+) = L-aspartate 4-semialdehyde + NADPH + H(+) [RHEA:15761]
